Organism: Candidatus Burkholderia verschuerenii. Proteins placed by automatic annotation (unreviewed entries).

Sub-pathway: phosphatidylglycerol from CDP-diacylglycerol
Step 2 of 2: phosphatidylglycerophosphatase (EC 3.1.3.27). Genes: BVER_03403c (A0A0L0M6Z8)
  a 1,2-diacyl-sn-glycero-3-phospho-(1'-sn-glycero-3'-phosphate) + H2O = a 1,2-diacyl-sn-glycero-3-phospho-(1'-sn-glycerol) + phosphate [RHEA:33751]

Pathway: phosphatidylglycerol biosynthesis (phospholipid metabolism) in Candidatus Burkholderia verschuerenii.
